Organism: Cecembia calidifontis. Proteins placed by automatic annotation (unreviewed entries).

Sub-pathway: protoheme from protoporphyrin-IX
Step 1 of 1: protoporphyrin ferrochelatase (EC 4.98.1.1); coproporphyrin ferrochelatase (EC 4.99.1.9). Genes: hemH (BC751_0431, A0A4Q7P634)
  heme b + 2 H(+) = protoporphyrin IX + Fe(2+) [RHEA:22584]
  Fe-coproporphyrin III + 2 H(+) = coproporphyrin III + Fe(2+) [RHEA:49572]

Pathway: protoheme biosynthesis (porphyrin-containing compound metabolism) in Cecembia calidifontis.
